Vesicle trafficking > multi-pathway trafficking regulation > clathrin coated vesicle (CCV) machinery > AP-2 cargo adaptor complex > medium subunit mu (AP2M)
Solanum lycopersicum, MapMan bin assignment (MapMan store resource 539)

Identifier: 22.5.1.3.3
Parent bin: Vesicle trafficking > multi-pathway trafficking regulation > clathrin coated vesicle (CCV) machinery > AP-2 cargo adaptor complex

Genes assigned to this bin (2):
- CAC (AP-2 complex subunit mu)
- LOC101267903 (AP-2 complex subunit mu)
